A KEGG organism pathway
Organism: Cellulomonas palmilytica (Prokaryotes > Bacteria > Actinomycetota > Cellulomonas)
Derived from the reference map by orthology, which does not show that the pathway is active here.

[Reaction sequence 1]
1) 5-Phospho-alpha-D-ribose 1-diphosphate + L-Glutamine => 5-Phosphoribosylamine. 5-Phosphoribosylamine + Diphosphate + L-Glutamate <=> L-Glutamine + 5-Phospho-alpha-D-ribose 1-diphosphate + H2O (R01072, EC 2.4.2.14). Catalysed by amidophosphoribosyltransferase: F1D97_00225.
2) 5-Phosphoribosylamine => 5'-Phosphoribosylglycinamide. ATP + 5-Phosphoribosylamine + Glycine <=> ADP + Orthophosphate + 5'-Phosphoribosylglycinamide (R04144, EC 6.3.4.13). Catalysed by phosphoribosylamine---glycine ligase: purD (F1D97_00525).
3) 5'-Phosphoribosylglycinamide => 5'-Phosphoribosyl-N-formylglycinamide. 10-Formyltetrahydrofolate + 5'-Phosphoribosylglycinamide <=> Tetrahydrofolate + 5'-Phosphoribosyl-N-formylglycinamide (R04325, EC 2.1.2.2). Catalysed by phosphoribosylglycinamide formyltransferase 1: F1D97_03925.
4) 5'-Phosphoribosyl-N-formylglycinamide => 2-(Formamido)-N1-(5'-phosphoribosyl)acetamidine. ATP + 5'-Phosphoribosyl-N-formylglycinamide + L-Glutamine + H2O <=> ADP + Orthophosphate + 2-(Formamido)-N1-(5'-phosphoribosyl)acetamidine + L-Glutamate (R04463, EC 6.3.5.3). Catalysed by phosphoribosylformylglycinamidine synthase subunit PurS: purS (F1D97_00490); phosphoribosylformylglycinamidine synthase subunit PurQ / glutaminase: purQ (F1D97_00485); phosphoribosylformylglycinamidine synthase subunit PurL: purL (F1D97_00375).
5) 2-(Formamido)-N1-(5'-phosphoribosyl)acetamidine => Aminoimidazole ribotide. ATP + 2-(Formamido)-N1-(5'-phosphoribosyl)acetamidine <=> ADP + Orthophosphate + Aminoimidazole ribotide (R04208, EC 6.3.3.1). Catalysed by phosphoribosylformylglycinamidine cyclo-ligase: F1D97_00220.
6) Aminoimidazole ribotide => 5-Carboxyamino-1-(5-phospho-D-ribosyl)imidazole. ATP + Aminoimidazole ribotide + HCO3- <=> ADP + Orthophosphate + 5-Carboxyamino-1-(5-phospho-D-ribosyl)imidazole (R07404, EC 6.3.4.18). Catalysed by 5-(carboxyamino)imidazole ribonucleotide synthase: F1D97_14785.
7) 5-Carboxyamino-1-(5-phospho-D-ribosyl)imidazole <=> 1-(5-Phospho-D-ribosyl)-5-amino-4-imidazolecarboxylate (R07405, EC 5.4.99.18). Catalysed by 5-(carboxyamino)imidazole ribonucleotide mutase: purE (F1D97_14780).
8) 1-(5-Phospho-D-ribosyl)-5-amino-4-imidazolecarboxylate <=> 1-(5'-Phosphoribosyl)-5-amino-4-(N-succinocarboxamide)-imidazole. ATP + 1-(5-Phospho-D-ribosyl)-5-amino-4-imidazolecarboxylate + L-Aspartate <=> ADP + Orthophosphate + 1-(5'-Phosphoribosyl)-5-amino-4-(N-succinocarboxamide)-imidazole (R04591, EC 6.3.2.6). Catalysed by phosphoribosylaminoimidazole-succinocarboxamide synthase: F1D97_00520.
9) 1-(5'-Phosphoribosyl)-5-amino-4-(N-succinocarboxamide)-imidazole <=> 1-(5'-Phosphoribosyl)-5-amino-4-imidazolecarboxamide. 1-(5'-Phosphoribosyl)-5-amino-4-(N-succinocarboxamide)-imidazole <=> Fumarate + 1-(5'-Phosphoribosyl)-5-amino-4-imidazolecarboxamide (R04559, EC 4.3.2.2). Catalysed by adenylosuccinate lyase: purB (F1D97_02890).
10) 1-(5'-Phosphoribosyl)-5-amino-4-imidazolecarboxamide => 1-(5'-Phosphoribosyl)-5-formamido-4-imidazolecarboxamide. 10-Formyltetrahydrofolate + 1-(5'-Phosphoribosyl)-5-amino-4-imidazolecarboxamide <=> Tetrahydrofolate + 1-(5'-Phosphoribosyl)-5-formamido-4-imidazolecarboxamide (R04560, EC 2.1.2.3). Catalysed by phosphoribosylaminoimidazolecarboxamide formyltransferase / IMP cyclohydrolase: purH (F1D97_15600).
11) 1-(5'-Phosphoribosyl)-5-formamido-4-imidazolecarboxamide <=> IMP. IMP + H2O <=> 1-(5'-Phosphoribosyl)-5-formamido-4-imidazolecarboxamide (R01127, EC 3.5.4.10). Catalysed by phosphoribosylaminoimidazolecarboxamide formyltransferase / IMP cyclohydrolase: purH.

[Reaction sequence 2]
1) IMP => Xanthosine 5'-phosphate. IMP + NAD+ + H2O <=> Xanthosine 5'-phosphate + NADH + H+ (R01130, EC 1.1.1.205). Catalysed by IMP dehydrogenase: F1D97_15780, guaB (F1D97_15800).
2) Xanthosine 5'-phosphate => GMP. ATP + Xanthosine 5'-phosphate + Ammonia <=> AMP + Diphosphate + GMP (R01230, EC 6.3.5.2). Catalysed by GMP synthase (glutamine-hydrolysing): F1D97_08270, guaA (F1D97_15710). Alternatively: ATP + Xanthosine 5'-phosphate + L-Glutamine + H2O <=> AMP + Diphosphate + GMP + L-Glutamate (R01231, EC 6.3.5.2). Catalysed by GMP synthase (glutamine-hydrolysing): F1D97_08270, guaA.
3) GMP <=> GDP. ATP + GMP <=> ADP + GDP (R00332, EC 2.7.4.8). Catalysed by guanylate kinase: gmk (F1D97_11310).
4) GDP <=> GTP. ATP + GDP <=> ADP + GTP (R00330, EC 2.7.4.6). Catalysed by nucleoside-diphosphate kinase: ndk (F1D97_09500).

[Reaction sequence 3]
1) IMP => N6-(1,2-Dicarboxyethyl)-AMP. GTP + IMP + L-Aspartate <=> GDP + Orthophosphate + N6-(1,2-Dicarboxyethyl)-AMP (R01135, EC 6.3.4.4). Catalysed by adenylosuccinate synthase: F1D97_00540.
2) N6-(1,2-Dicarboxyethyl)-AMP => AMP. N6-(1,2-Dicarboxyethyl)-AMP <=> Fumarate + AMP (R01083, EC 4.3.2.2). Catalysed by adenylosuccinate lyase: purB.
3) AMP <=> ADP. ATP + AMP <=> 2 ADP (R00127, EC 2.7.4.3). Catalysed by adenylate kinase: F1D97_16160.
4) ADP <=> ATP. ATP + NDP <=> ADP + Nucleoside triphosphate (R00331, EC 2.7.4.6). Catalysed by nucleoside-diphosphate kinase: ndk.

[Reaction sequence 4]
1) ADP => dADP. dADP + Thioredoxin disulfide + H2O <=> Thioredoxin + ADP (R02017, EC 1.17.4.1). Catalysed by ribonucleoside-diphosphate reductase alpha chain: nrdE (F1D97_01470); ribonucleoside-diphosphate reductase beta chain: nrdF (F1D97_01465).
2) dADP <=> dATP. ATP + dADP <=> ADP + dATP (R01137, EC 2.7.4.6). Catalysed by nucleoside-diphosphate kinase: ndk.
3) New starting compound: GDP => dGDP. dGDP + Thioredoxin disulfide + H2O <=> GDP + Thioredoxin (R02019, EC 1.17.4.1). Catalysed by ribonucleoside-diphosphate reductase alpha chain: nrdE; ribonucleoside-diphosphate reductase beta chain: nrdF.
4) dGDP <=> dGTP. ATP + dGDP <=> ADP + dGTP (R01857, EC 2.7.4.6). Catalysed by nucleoside-diphosphate kinase: ndk.
5) New starting compound: CDP => dCDP. dCDP + Thioredoxin disulfide + H2O <=> Thioredoxin + CDP (R02024, EC 1.17.4.1). Catalysed by ribonucleoside-diphosphate reductase alpha chain: nrdE; ribonucleoside-diphosphate reductase beta chain: nrdF.
6) dCDP => dCTP. ATP + dCDP <=> ADP + dCTP (R02326, EC 2.7.4.6). Catalysed by nucleoside-diphosphate kinase: ndk.
7) New starting compound: UDP => dUDP. dUDP + Thioredoxin disulfide + H2O <=> Thioredoxin + UDP (R02018, EC 1.17.4.1). Catalysed by ribonucleoside-diphosphate reductase alpha chain: nrdE; ribonucleoside-diphosphate reductase beta chain: nrdF.
8) dUDP => dUTP. ATP + dUDP <=> ADP + dUTP (R02331, EC 2.7.4.6). Catalysed by nucleoside-diphosphate kinase: ndk.

[Reaction sequence 5 (genes listed for only part of it)]
1) AMP => IMP. Reaction R00181. No gene is listed for this step.
2) IMP => Inosine. IMP + H2O <=> Inosine + Orthophosphate (R01126, EC 3.1.3.5). Catalysed by 5'-nucleotidase: F1D97_00585.
3) From the substrate of step 1: AMP => Adenosine. AMP + H2O <=> Adenosine + Orthophosphate (R00183, EC 3.1.3.5). Catalysed by 5'-nucleotidase: F1D97_00585.
4) Adenosine => Inosine. Adenosine + H2O <=> Inosine + Ammonia (R01560, EC 3.5.4.4). Catalysed by adenosine deaminase: F1D97_07405, F1D97_16450; purine-nucleoside/S-methyl-5'-thioadenosine phosphorylase / adenosine deaminase: pgeF (F1D97_10175).
5) Inosine <=> Hypoxanthine. Inosine + Orthophosphate <=> Hypoxanthine + alpha-D-Ribose 1-phosphate (R01863, EC 2.4.2.1). Catalysed by purine-nucleoside phosphorylase: F1D97_07420; purine-nucleoside/S-methyl-5'-thioadenosine phosphorylase / adenosine deaminase: pgeF.
6) Hypoxanthine => Xanthine. Reaction R01768 or R01769. No gene is listed for this step.
7) Xanthine => Urate. Reaction R02103 or R02107. No gene is listed for this step.

[Reaction sequence 6 (genes listed for only part of it)]
1) GMP => Guanosine. GMP + H2O <=> Guanosine + Orthophosphate (R01227, EC 3.1.3.5). Catalysed by 5'-nucleotidase: F1D97_00585.
2) Guanosine <=> Guanine. Guanosine + Orthophosphate <=> Guanine + alpha-D-Ribose 1-phosphate (R02147, EC 2.4.2.1). Catalysed by purine-nucleoside phosphorylase: F1D97_07420; purine-nucleoside/S-methyl-5'-thioadenosine phosphorylase / adenosine deaminase: pgeF.
3) Guanine => Xanthine. Reaction R01676. No gene is listed for this step.
4) Xanthine => Urate. Reaction R02103 or R02107. No gene is listed for this step.

[Further reactions]
D-Ribose 5-phosphate => 5-Phospho-alpha-D-ribose 1-diphosphate. ATP + D-Ribose 5-phosphate <=> AMP + 5-Phospho-alpha-D-ribose 1-diphosphate (R01049, EC 2.7.6.1). Catalysed by ribose-phosphate pyrophosphokinase: F1D97_06645.
1-(5'-Phosphoribosyl)-5-amino-4-imidazolecarboxamide <=> 5-Amino-4-imidazolecarboxyamide. 1-(5'-Phosphoribosyl)-5-amino-4-imidazolecarboxamide + Diphosphate <=> 5-Amino-4-imidazolecarboxyamide + 5-Phospho-alpha-D-ribose 1-diphosphate (R04378, EC 2.4.2.7). Catalysed by adenine phosphoribosyltransferase: F1D97_12105.
Hypoxanthine => IMP. IMP + Diphosphate <=> Hypoxanthine + 5-Phospho-alpha-D-ribose 1-diphosphate (R01132, EC 2.4.2.8). Catalysed by hypoxanthine phosphoribosyltransferase: hpt (F1D97_05350).
Adenine <=> Deoxyadenosine. Deoxyadenosine + Orthophosphate <=> Adenine + 2-Deoxy-D-ribose 1-phosphate (R02557, EC 2.4.2.1). Catalysed by purine-nucleoside phosphorylase: F1D97_07420.
dAMP <=> dADP. ATP + dAMP <=> ADP + dADP (R01547, EC 2.7.4.3). Catalysed by adenylate kinase: F1D97_16160.
dAMP <=> Deoxyadenosine. dAMP + H2O <=> Deoxyadenosine + Orthophosphate (R02088, EC 3.1.3.5). Catalysed by 5'-nucleotidase: F1D97_00585.
Deoxyadenosine => Deoxyinosine. Deoxyadenosine + H2O <=> Deoxyinosine + Ammonia (R02556, EC 3.5.4.4). Catalysed by adenosine deaminase: F1D97_07405, F1D97_16450.
Deoxyinosine <=> Hypoxanthine. Deoxyinosine + Orthophosphate <=> Hypoxanthine + 2-Deoxy-D-ribose 1-phosphate (R02748, EC 2.4.2.1). Catalysed by purine-nucleoside phosphorylase: F1D97_07420.
AMP <=> Adenine. AMP + Diphosphate <=> Adenine + 5-Phospho-alpha-D-ribose 1-diphosphate (R00190, EC 2.4.2.7). Catalysed by adenine phosphoribosyltransferase: F1D97_12105.
Adenosine <=> Adenine. Adenosine + Orthophosphate <=> Adenine + alpha-D-Ribose 1-phosphate (R01561, EC 2.4.2.1). Catalysed by purine-nucleoside phosphorylase: F1D97_07420; purine-nucleoside/S-methyl-5'-thioadenosine phosphorylase / adenosine deaminase: pgeF.
Xanthine => Xanthosine 5'-phosphate. Xanthosine 5'-phosphate + Diphosphate <=> Xanthine + 5-Phospho-alpha-D-ribose 1-diphosphate (R02142, EC 2.4.2.8). Catalysed by hypoxanthine phosphoribosyltransferase: hpt.
Xanthosine 5'-phosphate => Xanthosine. Xanthosine 5'-phosphate + H2O <=> Xanthosine + Orthophosphate (R02719, EC 3.1.3.5). Catalysed by 5'-nucleotidase: F1D97_00585.
Xanthosine <=> Xanthine. Xanthosine + Orthophosphate <=> Xanthine + alpha-D-Ribose 1-phosphate (R02297, EC 2.4.2.1). Catalysed by purine-nucleoside phosphorylase: F1D97_07420.
Urea => HCO3- + Ammonia. Urea + 2 H2O <=> HCO3- + 2 Ammonia (R13420, EC 3.5.1.5). Catalysed by urease subunit alpha: F1D97_05805; urease subunit beta: ureB (F1D97_05800); urease subunit gamma: F1D97_05795.
ADP => P1,P4-Bis(5'-adenosyl)tetraphosphate. ADP + ATP <=> Orthophosphate + P1,P4-Bis(5'-adenosyl)tetraphosphate (R00126, EC 2.7.7.53). Catalysed by ATP adenylyltransferase: F1D97_12185.
ATP => 3',5'-Cyclic AMP. ATP <=> 3',5'-Cyclic AMP + Diphosphate (R00089, EC 4.6.1.1). Catalysed by adenylate cyclase: F1D97_07505.
ATP => dATP. ATP + Formate <=> dATP + CO2 + H2O (R11634, EC 1.1.98.6). Catalysed by ribonucleoside-triphosphate reductase (formate): F1D97_16990.
GMP => IMP. IMP + Ammonia + NADP+ <=> GMP + NADPH + H+ (R01134, EC 1.7.1.7). Catalysed by GMP reductase: F1D97_12555.
Guanine => GMP. GMP + Diphosphate <=> Guanine + 5-Phospho-alpha-D-ribose 1-diphosphate (R01229, EC 2.4.2.8). Catalysed by hypoxanthine phosphoribosyltransferase: hpt.
dGTP => dGMP. dGTP + H2O <=> dGMP + Diphosphate (R01855, EC 3.6.1.-). Catalysed by XTP/dITP diphosphohydrolase: rdgB (F1D97_09015).
dGMP <=> Deoxyguanosine. dGMP + H2O <=> Deoxyguanosine + Orthophosphate (R01968, EC 3.1.3.5). Catalysed by 5'-nucleotidase: F1D97_00585.
dGMP <=> dGDP. ATP + dGMP <=> ADP + dGDP (R02090, EC 2.7.4.8). Catalysed by guanylate kinase: gmk.
N6-Succino-2-amino-2'-deoxyadenylate => dZMP. N6-Succino-2-amino-2'-deoxyadenylate <=> dZMP + Fumarate (R12851, EC 4.3.2.2). Catalysed by adenylosuccinate lyase: purB.
dZMP => dZDP. dZMP + ATP <=> dZDP + ADP (R12852, EC 2.7.4.8). Catalysed by guanylate kinase: gmk.
dZDP => dZTP. dZDP + ATP <=> dZTP + ADP (R12853, EC 2.7.4.6). Catalysed by nucleoside-diphosphate kinase: ndk.
Deoxyguanosine <=> Guanine. Deoxyguanosine + Orthophosphate <=> Guanine + 2-Deoxy-D-ribose 1-phosphate (R01969, EC 2.4.2.1). Catalysed by purine-nucleoside phosphorylase: F1D97_07420.
dGTP => Deoxyguanosine. dGTP + H2O <=> Deoxyguanosine + Triphosphate (R01856, EC 3.1.5.1). Catalysed by dGTPase: F1D97_13685.
GTP => Guanosine 3'-diphosphate 5'-triphosphate. ATP + GTP <=> AMP + Guanosine 3'-diphosphate 5'-triphosphate (R00429, EC 2.7.6.5). Catalysed by GTP diphosphokinase / guanosine-3',5'-bis(diphosphate) 3'-diphosphatase: F1D97_12100; GTP pyrophosphokinase: F1D97_04470.
Guanosine 3'-diphosphate 5'-triphosphate <=> Guanosine 3',5'-bis(diphosphate). Guanosine 3'-diphosphate 5'-triphosphate + H2O <=> Guanosine 3',5'-bis(diphosphate) + Orthophosphate (R03409, EC 3.6.1.11, 3.6.1.40). Catalysed by exopolyphosphatase / guanosine-5'-triphosphate,3'-diphosphate pyrophosphatase: F1D97_06875.
Guanosine 3',5'-bis(diphosphate) <=> GDP. Guanosine 3',5'-bis(diphosphate) + H2O <=> GDP + Diphosphate (R00336, EC 3.1.7.2). Catalysed by GTP diphosphokinase / guanosine-3',5'-bis(diphosphate) 3'-diphosphatase: F1D97_12100.
GTP => 3',5'-Cyclic GMP. GTP <=> 3',5'-Cyclic GMP + Diphosphate (R00434, EC 4.6.1.1). Catalysed by adenylate cyclase: F1D97_07505.
GTP => dGTP. GTP + Formate <=> dGTP + CO2 + H2O (R11633, EC 1.1.98.6). Catalysed by ribonucleoside-triphosphate reductase (formate): F1D97_16990.
IDP <=> ITP. ATP + IDP <=> ADP + ITP (R00722, EC 2.7.4.6). Catalysed by nucleoside-diphosphate kinase: ndk.
ITP => IMP. ITP + H2O <=> IMP + Diphosphate (R00720, EC 3.6.1.66). Catalysed by XTP/dITP diphosphohydrolase: rdgB.
alpha-D-Ribose 1-phosphate <=> D-Ribose 5-phosphate (R01057, EC 5.4.2.2). Catalysed by phosphoglucomutase: F1D97_04540.
XTP => Xanthosine 5'-phosphate. XTP + H2O <=> Xanthosine 5'-phosphate + Diphosphate (R02720, EC 3.6.1.66). Catalysed by XTP/dITP diphosphohydrolase: rdgB.
dIDP <=> dITP. ATP + dIDP <=> ADP + dITP (R03530, EC 2.7.4.6). Catalysed by nucleoside-diphosphate kinase: ndk.
dITP => 2'-Deoxyinosine 5'-phosphate. dITP + H2O <=> 2'-Deoxyinosine 5'-phosphate + Diphosphate (R03531, EC 3.6.1.66). Catalysed by XTP/dITP diphosphohydrolase: rdgB.
Sulfate => Adenylyl sulfate. ATP + Sulfate <=> Diphosphate + Adenylyl sulfate (R00529, EC 2.7.7.4). Catalysed by sulfate adenylyltransferase subunit 1: F1D97_12465, F1D97_14695; sulfate adenylyltransferase subunit 2: cysD (F1D97_12460), cysD (F1D97_14700); sulfate adenylyltransferase: cysC (F1D97_14725).
Adenylyl sulfate => P1,P4-Bis(5'-adenosyl)tetraphosphate. Adenylyl sulfate + ATP <=> Sulfate + P1,P4-Bis(5'-adenosyl)tetraphosphate (R01618, EC 2.7.7.53). Catalysed by ATP adenylyltransferase: F1D97_12185.

This pathway is Purine metabolism - Cellulomonas palmilytica.
KEGG pathway cpal00230
Class: Metabolism > Nucleotide metabolism

[Modules complete in this genome]
De novo purine biosynthesis, PRPP + glutamine => IMP (M00048)
Adenine ribonucleotide biosynthesis, IMP => ADP,ATP (M00049)
Guanine ribonucleotide biosynthesis, IMP => GDP,GTP (M00050)
Deoxyribonucleotide biosynthesis, ADP/GDP/CDP/UDP => dATP/dGTP/dCTP/dUTP (M00053)
PRPP biosynthesis, ribose-5P => PRPP (M00005)
